Organism: Geodermatophilus saharensis. Proteins placed by automatic annotation (unreviewed entries).

Sub-pathway: D-glyceraldehyde 3-phosphate and glycerone phosphate from D-glucose
Step 2 of 4: glucose-6-phosphate isomerase (EC 5.3.1.9). Genes: pgi (SAMN04488107_4006, A0A239HUS1)
  alpha-D-glucose 6-phosphate = beta-D-fructose 6-phosphate [RHEA:11816]
Step 3 of 4: diphosphate--fructose-6-phosphate 1-phosphotransferase (EC 2.7.1.90). Genes: pfp (SAMN04488107_1200, A0A239BJC3)
  beta-D-fructose 6-phosphate + diphosphate = beta-D-fructose 1,6-bisphosphate + phosphate + H(+) [RHEA:13613]
Step 3 of 4: 6-phosphofructokinase (EC 2.7.1.11). Genes: pfkA (SAMN04488107_2067, A0A239D9K0)
  beta-D-fructose 6-phosphate + ATP = beta-D-fructose 1,6-bisphosphate + ADP + H(+) [RHEA:16109]
Step 4 of 4: fructose-bisphosphate aldolase (EC 4.1.2.13). Genes: SAMN04488107_0871 (A0A239B3T3)
  beta-D-fructose 1,6-bisphosphate = D-glyceraldehyde 3-phosphate + dihydroxyacetone phosphate [RHEA:14729]

Sub-pathway: D-glyceraldehyde 3-phosphate from glycerone phosphate
Step 1 of 1: triose-phosphate isomerase (EC 5.3.1.1). Genes: tpiA (SAMN04488107_4015, A0A239HTU8)
  D-glyceraldehyde 3-phosphate = dihydroxyacetone phosphate [RHEA:18585]

Sub-pathway: pyruvate from D-glyceraldehyde 3-phosphate
Step 2 of 5: phosphoglycerate kinase (EC 2.7.2.3). Genes: pgk (SAMN04488107_4016, A0A239HTZ1)
  (2R)-3-phosphoglycerate + ATP = (2R)-3-phospho-glyceroyl phosphate + ADP [RHEA:14801]
Step 3 of 5: phosphoglycerate mutase (2,3-diphosphoglycerate-dependent) (EC 5.4.2.11); phosphoglycerate mutase (2,3-diphosphoglycerate-independent) (EC 5.4.2.12). Genes: gpmA (SAMN04488107_0164, A0A238ZNR6)
  (2R)-2-phosphoglycerate = (2R)-3-phosphoglycerate [RHEA:15901]
Step 4 of 5: phosphopyruvate hydratase (EC 4.2.1.11). Genes: eno (SAMN04488107_2695, A0A239EXA7)
  (2R)-2-phosphoglycerate = phosphoenolpyruvate + H2O [RHEA:10164]
Step 5 of 5: pyruvate kinase (EC 2.7.1.40). Genes: SAMN04488107_3241 (A0A239G1Z1)
  pyruvate + ATP = phosphoenolpyruvate + ADP + H(+) [RHEA:18157]

Pathway: glycolysis (carbohydrate degradation) in Geodermatophilus saharensis.
